A KEGG organism pathway
Organism: Tritonibacter mobilis (Prokaryotes > Bacteria > Alphaproteobacteria > Tritonibacter)
Projected from a reference pathway through KEGG orthologs, so not all of it need apply to this organism.

Reactions:
  N6-Hydroxy-L-lysine => N6-Acetyl-N6-hydroxy-L-lysine. Acetyl-CoA + N6-Hydroxy-L-lysine <=> CoA + N6-Acetyl-N6-hydroxy-L-lysine (R03168, EC 2.3.1.102). Catalysed by acetyl CoA:N6-hydroxylysine acetyl transferase: K529_016330.
  Links L-Aspartate 4-semialdehyde and L-2,4-Diaminobutanoate. L-Glutamate + L-Aspartate 4-semialdehyde <=> 2-Oxoglutarate + L-2,4-Diaminobutanoate (R06977, EC 2.6.1.76). Catalysed by diaminobutyrate-2-oxoglutarate transaminase: K529_010645.

The pathway described above: Biosynthesis of various siderophores - Tritonibacter mobilis
KEGG pathway rmb00975
Class: Metabolism > Biosynthesis of other secondary metabolites
